One subsystem of EMBL GEMs Acidithiobacillus thiooxidans ATCC 19377, a genome-scale metabolic model of Acidithiobacillus thiooxidans ATCC 19377: 73 reactions and 42 genes.
The model file names no subsystems; reactions are grouped by the subsystem or pathway that their identifiers have in BiGG, VMH, KEGG or MetaCyc, so a group may be only a fragment of its pathway.

1. Adenylate kinase, EC 2.7.4.3
   AMP + ATP ⇌ 2 ADP  (cytosol)
   Genes: WP_010639669.1

2. Adentylate kinase (GTP), EC 2.7.4.4
   AMP + GTP ⇌ ADP + GDP  (cytosol)
   Genes: WP_010639669.1

3. Adenylate cyclase, EC 4.6.1.1
   ATP → CAMP + Diphosphate  (cytosol)

4. 3',5'-cyclic-nucleotide phosphodiesterase, EC 3.1.4.53
   CAMP + H2O → AMP + H+  (cytosol)
   Genes: WP_010637431.1 or WP_077218156.1

5. Ap4A synthetase, EC 2.7.7
   2 ATP + H+ → P1,P4-Bis(5'-adenosyl) tetraphosphate + Diphosphate  (cytosol)
   Genes: WP_040429130.1

6. Ap4A hydrolase, EC 3.6.1.41
   P1,P4-Bis(5'-adenosyl) tetraphosphate + H2O → 2 ADP + 2 H+  (cytosol)
   Genes: WP_010638258.1 or WP_010643127.1

7. ATP amine hydrolysis (spontaneous), EC 3.5.4.18
   ATP + H+ + H2O → ITP + Ammonium  (cytosol)
   Genes: none (spontaneous)

8. Adentylate kinase (ITP)
   AMP + ITP ⇌ ADP + IDP  (cytosol)
   Genes: WP_010639669.1

9. Nucleoside triphosphate pyrophosphorylase (itp), EC 3.6.1.8
   H2O + ITP → H+ + IMP + Diphosphate  (cytosol)
   Genes: WP_010642977.1

10. 5'-nucleotidase (IMP), EC 3.1.3.5
   H2O + IMP → Inosine + Phosphate  (cytosol)
   Genes: surE

11. Inosine hydrolase, EC 3.2.2.8
   H2O + Inosine → Hypoxanthine + D-Ribose  (cytosol)

12. Hypoxanthine dehydrogenase, EC 1.17.1.4
   H2O + Hypoxanthine + NAD+ → H+ + NADH + Xanthine  (cytosol)
   Genes: WP_029316384.1 or (WP_010641886.1 and WP_010641887.1 and WP_010641888.1)

13. Purine-nucleoside phosphorylase (Xanthosine), EC 2.4.2.1
   Phosphate + Xanthosine ⇌ Alpha-D-Ribose 1-phosphate + Xanthine  (cytosol)

14. Purine-nucleoside phosphorylase (Adenosine), EC 2.4.2.1
   Adenosine + Phosphate ⇌ Adenine + Alpha-D-Ribose 1-phosphate  (cytosol)
   Genes: WP_010636870.1

15. Adenine phosphoribosyltransferase, EC 2.4.2.8
   Adenine + 5-Phospho-alpha-D-ribose 1-diphosphate → AMP + Diphosphate  (cytosol)
   Genes: WP_010636993.1

16. Purine-nucleoside phosphorylase (Deoxyadenosine), EC 2.4.2.1
   Deoxyadenosine + Phosphate ⇌ 2-Deoxy-D-ribose 1-phosphate + Adenine  (cytosol)

17. Deoxyuridine phosphorylase, EC 2.4.2.4
   Deoxyuridine + Phosphate ⇌ 2-Deoxy-D-ribose 1-phosphate + Uracil  (cytosol)

18. Purine-nucleoside phosphorylase (Deoxyguanosine), EC 2.4.2.4
   Deoxyguanosine + Phosphate ⇌ 2-Deoxy-D-ribose 1-phosphate + Guanine  (cytosol)

19. Purine-nucleoside phosphorylase (Deoxyinosine), EC 2.4.2.4
   Deoxyinosine + Phosphate ⇌ 2-Deoxy-D-ribose 1-phosphate + Hypoxanthine  (cytosol)

20. Hypoxanthine phosphoribosyltransferase (Hypoxanthine), EC 2.4.2.8
   Hypoxanthine + 5-Phospho-alpha-D-ribose 1-diphosphate → IMP + Diphosphate  (cytosol)
   Genes: WP_010641462.1

21. Guanine deaminase, EC 3.5.4.3
   Guanine + H+ + H2O → Ammonium + Xanthine  (cytosol)
   Genes: WP_029316382.1

22. Xanthine dehydrogenase, EC 1.17.1.4
   H2O + NAD+ + Xanthine → H+ + NADH + Urate  (cytosol)
   Genes: WP_029316384.1 or (WP_010641886.1 and WP_010641887.1 and WP_010641888.1)

23. Guanine phosphoribosyltransferase, EC 2.4.2.8
   Guanine + 5-Phospho-alpha-D-ribose 1-diphosphate → GMP + Diphosphate  (cytosol)
   Genes: WP_010636993.1 or WP_010641462.1

24. Guanylate kinase (GMP:ATP), EC 2.7.4.8
   ATP + GMP ⇌ ADP + GDP  (cytosol)
   Genes: WP_010637919.1

25. 5'-nucleotidase (GMP), EC 3.1.3.5
   GMP + H2O → Guanosine + Phosphate  (cytosol)
   Genes: surE

26. Guanosine kinase, EC 2.7.1.73
   ATP + Guanosine → ADP + GMP + H+  (cytosol)

27. Pyrimidine-nucleoside phosphorylase (uracil), EC 2.4.2.3
   Phosphate + Uridine ⇌ Alpha-D-Ribose 1-phosphate + Uracil  (cytosol)

28. Uracil phosphoribosyltransferase, EC 2.4.2.9
   5-Phospho-alpha-D-ribose 1-diphosphate + Uracil → Diphosphate + UMP  (cytosol)
   Genes: pyrR

29. 5'-nucleotidase (UMP), EC 3.1.3.5
   H2O + UMP → Phosphate + Uridine  (cytosol)
   Genes: surE or GCD22_RS01690

30. UMP kinase, EC 2.7.4.4
   ATP + UMP ⇌ ADP + UDP  (cytosol)
   Genes: WP_010638103.1 or pyrH

31. Cytosine deaminase, EC 3.5.4.1
   Cytosine + H+ + H2O → Ammonium + Uracil  (cytosol)
   Genes: WP_024893866.1

32. Cytidylate kinase (CMP), EC 2.7.4.25
   ATP + CMP ⇌ ADP + CDP  (cytosol)
   Genes: WP_010638103.1

33. Nucleoside-diphosphate kinase (ATP:CDP), EC 2.7.4.6
   ATP + CDP ⇌ ADP + CTP  (cytosol)
   Genes: WP_010639669.1

34. Ribonucleoside-diphosphate reductase (CDP), EC 1.17.4.1
   CDP + Reduced thioredoxin → DCDP + H2O + Oxidized thioredoxin  (cytosol)
   Genes: WP_010637357.1 or trxA or (WP_010641666.1 and WP_010641668.1)

35. Cytidylate kinase (dCMP), EC 2.7.4.25
   ATP + DCMP ⇌ ADP + DCDP  (cytosol)
   Genes: WP_010638103.1

36. Nucleoside-diphosphate kinase (ATP:dCDP), EC 2.7.4.6
   ATP + DCDP ⇌ ADP + DCTP  (cytosol)
   Genes: WP_010639669.1

37. DCTP deaminase, EC 3.5.4.13
   DCTP + H+ + H2O → DUTP + Ammonium  (cytosol)
   Genes: dcd

38. DUTP diphosphatase, EC 3.6.1.23
   DUTP + H2O → DUMP + H+ + Diphosphate  (cytosol)
   Genes: WP_010641448.1

39. 5'-nucleotidase (dUMP), EC 3.1.3.89
   DUMP + H2O → Deoxyuridine + Phosphate  (cytosol)
   Genes: surE

40. Deoxyuridine kinase (ATP:Deoxyuridine), EC 2.7.1.21
   ATP + Deoxyuridine → ADP + DUMP + H+  (cytosol)

41. Nucleoside-diphosphate kinase (ATP:dUDP), EC 2.7.4.6
   ATP + DUDP ⇌ ADP + DUTP  (cytosol)
   Genes: WP_010639669.1

42. Diguanylate cyclase
   2 GTP → 2 Diphosphate + Cyclic diguanosine monophosphate  (cytosol)
   Genes: WP_010637257.1 or WP_010638839.1 or WP_010639911.1 or WP_010639923.1 or WP_010639925.1 or WP_010640967.1 or WP_010641220.1

43. GTP amine hydrolysis (spontaneous)
   GTP + H+ + H2O → Ammonium + XTP  (cytosol)
   Genes: none (spontaneous)

44. Nucleoside triphosphate pyrophosphorylase (xtp), EC 3.6.1.66
   H2O + XTP → H+ + Diphosphate + Xanthosine 5'-phosphate  (cytosol)
   Genes: WP_010642977.1

45. 5'-nucleotidase (XMP), EC 3.1.3.5
   H2O + Xanthosine 5'-phosphate → Phosphate + Xanthosine  (cytosol)
   Genes: surE

46. Linear diguanylate phosphodiesterase
   H2O + 5-Phosphoguanylyl(3->5)guanosine → 2 GMP + H+  (cytosol)

47. Nucleoside-diphosphate kinase (ATP:GDP), EC 2.7.4.6
   ATP + GDP ⇌ ADP + GTP  (cytosol)
   Genes: WP_010639669.1

48. Nucleoside-diphosphate kinase (ATP:UDP), EC 2.7.4.6
   ATP + UDP ⇌ ADP + UTP  (cytosol)
   Genes: WP_010639669.1

49. Nicotinate-nucleotide adenylyltransferase, EC 2.7.7.18
   ATP + H+ + Nicotinate D-ribonucleotide ⇌ Deamino-NAD+ + Diphosphate  (cytosol)
   Genes: WP_010640475.1

50. 5'-nucleotidase (dIMP)
   DIMP + H2O → Deoxyinosine + Phosphate  (cytosol)
   Genes: surE

51. 5'-nucleotidase (dCMP), EC 3.1.3.89
   DCMP + H2O → Deoxycytidine + Phosphate  (cytosol)
   Genes: surE

52. 5'-nucleotidase (CMP), EC 3.1.3.91
   CMP + H2O → Cytidine + Phosphate  (cytosol)
   Genes: surE or GCD22_RS01690

53. 5'-nucleotidase (AMP), EC 3.1.3.5
   AMP + H2O → Adenosine + Phosphate  (cytosol)
   Genes: surE

54. Adenosine deaminase, EC 3.5.4.4
   Adenosine + H+ + H2O → Inosine + Ammonium  (cytosol)
   Genes: WP_010641882.1

55. Adenosine kinase, EC 2.7.1.74
   Adenosine + ATP → ADP + AMP + H+  (cytosol)
   Genes: WP_010639669.1

56. Nucleoside triphosphate pyrophosphorylase (gtp), EC 3.6.1.8
   GTP + H2O → GMP + H+ + Diphosphate  (cytosol)
   Genes: WP_010641259.1

57. Ribonucleoside-diphosphate reductase (ADP), EC 1.17.4.1
   ADP + Reduced thioredoxin → DADP + H2O + Oxidized thioredoxin  (cytosol)
   Genes: WP_010637357.1 or trxA or (WP_010641666.1 and WP_010641668.1)

58. Deoxyadenylate kinase, EC 2.7.4.3
   ATP + DAMP ⇌ ADP + DADP  (cytosol)
   Genes: WP_010639669.1 or WP_010641247.1

59. Nucleoside-diphosphate kinase (ATP:dADP), EC 2.7.4.6
   ATP + DADP ⇌ ADP + DATP  (cytosol)
   Genes: WP_010639669.1

60. Nucleoside triphosphate pyrophosphorylase (datp), EC 3.6.1.19
   DATP + H2O → DAMP + H+ + Diphosphate  (cytosol)
   Genes: nudB

61. 5'-nucleotidase (dAMP), EC 3.1.3.89
   DAMP + H2O → Deoxyadenosine + Phosphate  (cytosol)
   Genes: surE

62. Deoxyadenosine deaminase, EC 3.5.4.4
   Deoxyadenosine + H+ + H2O → Deoxyinosine + Ammonium  (cytosol)
   Genes: WP_010641882.1

63. Ribonucleoside-diphosphate reductase (GDP), EC 1.17.4.1
   GDP + Reduced thioredoxin → DGDP + H2O + Oxidized thioredoxin  (cytosol)
   Genes: WP_010637357.1 or trxA or (WP_010641666.1 and WP_010641668.1)

64. Nucleoside-diphosphate kinase (ATP:dGDP), EC 2.7.4.6
   ATP + DGDP ⇌ ADP + DGTP  (cytosol)
   Genes: WP_010639669.1

65. Nucleoside triphosphate pyrophosphorylase (dgtp), EC 3.6.1.19
   DGTP + H2O → DGMP + H+ + Diphosphate  (cytosol)
   Genes: WP_010641259.1

66. 5'-nucleotidase (dGMP), EC 3.1.3.89
   DGMP + H2O → Deoxyguanosine + Phosphate  (cytosol)
   Genes: surE

67. Nucleoside triphosphate tripolyhydrolase, EC 3.1.5.1
   DGTP + H2O → Deoxyguanosine + Inorganic triphosphate  (cytosol)
   Genes: WP_010642249.1

68. Ribonucleoside-diphosphate reductase (UDP), EC 1.17.4.1
   Reduced thioredoxin + UDP → DUDP + H2O + Oxidized thioredoxin  (cytosol)
   Genes: WP_010637357.1 or trxA or (WP_010641666.1 and WP_010641668.1)

69. Ribonucleoside-triphosphate reductase (ATP) (flavodoxin)
   ATP + Flavodoxin (reduced) - obsolete → DATP + H2O + Flavodoxin (oxidized) - obsolete  (cytosol)

70. DTMP kinase, EC 2.7.4.9
   ATP + DTMP ⇌ ADP + DTDP  (cytosol)
   Genes: WP_010640186.1

71. Nucleoside-diphosphate kinase (ATP:dTDP), EC 2.7.4.6
   ATP + DTDP ⇌ ADP + DTTP  (cytosol)
   Genes: WP_010639669.1

72. 5'-nucleotidase (dTMP), EC 3.1.3.89
   DTMP + H2O → Phosphate + Thymidine  (cytosol)
   Genes: surE

73. Thymidine kinase (ATP:thymidine), EC 2.7.1.21
   ATP + Thymidine → ADP + DTMP + H+  (cytosol)

Subsystem: Nucleotide Salvage Pathway